Lysine degradation - Oligella urethralis
KEGG pathway our00310
Organism: Oligella urethralis (Prokaryotes > Bacteria > Betaproteobacteria > Oligella)
The steps and any description are KEGG's general ones. This genome's genes are matched to them by orthology.
Class: Metabolism > Amino acid metabolism

## Reactions
* 5-Aminopentanoate <=> 5-Oxopentanoate. 5-Aminopentanoate + 2-Oxoglutarate <=> 5-Oxopentanoate + L-Glutamate (R02274, EC 2.6.1.48). Catalysed by 4-aminobutyrate aminotransferase / (S)-3-amino-2-methylpropionate transaminase / 5-aminovalerate transaminase: gabT (CEQ07_01280).
* 5-Oxopentanoate <=> Glutarate. 5-Oxopentanoate + NAD+ + H2O <=> Glutarate + NADH + H+ (R02401, EC 1.2.1.20). Catalysed by succinate-semialdehyde dehydrogenase / glutarate-semialdehyde dehydrogenase: CEQ07_00045, CEQ07_01290.
* Glutaryl-CoA => Crotonoyl-CoA. Glutaryl-CoA + Electron-transferring flavoprotein <=> Crotonoyl-CoA + Reduced electron-transferring flavoprotein + CO2 (R02488, EC 1.3.8.6). Catalysed by glutaryl-CoA dehydrogenase: CEQ07_10680.
* Crotonoyl-CoA => (S)-3-Hydroxybutanoyl-CoA. (S)-3-Hydroxybutanoyl-CoA <=> Crotonoyl-CoA + H2O (R03026, EC 4.2.1.17). Catalysed by 3-hydroxyacyl-CoA dehydrogenase / enoyl-CoA hydratase / 3-hydroxybutyryl-CoA epimerase / enoyl-CoA isomerase: CEQ07_00290.
* (S)-3-Hydroxybutanoyl-CoA <=> Acetoacetyl-CoA. (S)-3-Hydroxybutanoyl-CoA + NAD+ <=> Acetoacetyl-CoA + NADH + H+ (R01975, EC 1.1.1.35). Catalysed by 3-hydroxyacyl-CoA dehydrogenase / enoyl-CoA hydratase / 3-hydroxybutyryl-CoA epimerase / enoyl-CoA isomerase: CEQ07_00290.
* Acetoacetyl-CoA => Acetyl-CoA. 2 Acetyl-CoA <=> CoA + Acetoacetyl-CoA (R00238, EC 2.3.1.9). Catalysed by acetyl-CoA C-acetyltransferase: CEQ07_10520, CEQ07_11295, CEQ07_11590.
* L-2-Aminoadipate <=> 2-Oxoadipate. L-2-Aminoadipate + 2-Oxoglutarate <=> 2-Oxoadipate + L-Glutamate (R01939, EC 2.6.1.39). Catalysed by 2-aminoadipate transaminase: CEQ07_02040.
* 2-Oxoadipate => (R)-2-Hydroxyglutarate. 2-Oxoadipate + Oxygen <=> (R)-2-Hydroxyglutarate + CO2 (R13011, EC 1.13.11.93). Catalysed by 2-oxoadipate dioxygenase/decarboxylase: CEQ07_02045.
* [Dihydrolipoyllysine-residue succinyltransferase] S-glutaryldihydrolipoyllysine => Glutaryl-CoA. Glutaryl-CoA + Enzyme N6-(dihydrolipoyl)lysine <=> CoA + [Dihydrolipoyllysine-residue succinyltransferase] S-glutaryldihydrolipoyllysine (R02571, EC 2.3.1.61). Catalysed by 2-oxoglutarate dehydrogenase E2 component (dihydrolipoamide succinyltransferase): CEQ07_02760.
* Enzyme N6-(dihydrolipoyl)lysine => Enzyme N6-(lipoyl)lysine. Enzyme N6-(dihydrolipoyl)lysine + NAD+ <=> Enzyme N6-(lipoyl)lysine + NADH + H+ (R07618, EC 1.8.1.4). Catalysed by dihydrolipoyl dehydrogenase: lpdA (CEQ07_02765), lpdA (CEQ07_06000).
* D-Lysine <=> 6-Amino-2-oxohexanoate. D-Lysine + 2-Oxo acid <=> 6-Amino-2-oxohexanoate + D-Amino acid (R02851, EC 2.6.1.21). Catalysed by D-alanine transaminase: CEQ07_10165.
